496112 targets
Arabidopsis lyrata, PlantRegMap

Method: promoter scan with the factor's binding motif, no further support

Genes with the motif in their promoter (142):
311407, 311505, 319526, 330732, 331106, 331396, 332990, 333145, 333222, 341820, 343665, 344663, 353606, 355592, 355876, 470286, 470470, 470621, 470891, 471691, 471933, 472380, 472409, 473154, 473156,
473278, 473326, 473619, 474357, 474808, 476769, 477669, 477856, 477952, 478884, 479597, 479964, 483529, 484262, 484300, 484582, 484877, 485593, 485932, 486488, 486995, 487455, 487995, 488045, 488046,
488130, 488555, 489122, 489576, 489778, 490757, 490888, 490944, 491515, 491636, 492036, 492297, 492596, 492760, 492970, 493053, 493317, 493828, 494053, 494262, 494593, 495010, 495023, 495353, 496166,
496679, 890702, 892040, 894641, 894823, 895170, 898575, 900138, 900990, 902409, 903959, 905088, 905090, 906782, 906882, 907782, 907971, 907974, 911340, 913114, 913323, 914863, 914939, 916546, 918157,
919963, 921978, 922812, 923351, 923455, 924226, 924299, 926167, 926860, 926921, 929405, 929515, 929516, 929517, 929518, 929852, 930049, 930874, 931814, 931867, 932155, 932489, 932662, 932757, 933034,
935224, 935405, 935574, 940633, 941819, 942573, 944052, 944705, 946507, 946735, 948445, 948446, 948897, 949616, 950301, 951153, 952321
